Organism: Geodermatophilus sabuli. Proteins placed by automatic annotation (unreviewed entries).

Member: glycerol-3-phosphate dehydrogenase [NAD(P)(+)] (EC 1.1.1.94); glycerol-3-phosphate dehydrogenase (NAD(+)) (EC 1.1.1.8). Genes: gpsA (SAMN06893097_11332, A0A285EIU3), gpsA (GCU56_06340, A0A7K3VXW5)
  sn-glycerol 3-phosphate + NAD(+) = dihydroxyacetone phosphate + NADH + H(+) [RHEA:11092]
  sn-glycerol 3-phosphate + NADP(+) = dihydroxyacetone phosphate + NADPH + H(+) [RHEA:11096]

Pathway: glycerophospholipid metabolism (membrane lipid metabolism) in Geodermatophilus sabuli.
